Organism: Izhakiella capsodis. Proteins placed by automatic annotation (unreviewed entries).

Member: pyruvate, water dikinase (EC 2.7.9.2). Genes: SAMN05216516_101471 (A0A1I4V0X4)
  pyruvate + ATP + H2O = phosphoenolpyruvate + AMP + phosphate + 2 H(+) [RHEA:11364]
Member: glucose-6-phosphate isomerase (EC 5.3.1.9). Genes: pgi (SAMN05216516_103296, A0A1I4X4F5)
  alpha-D-glucose 6-phosphate = beta-D-fructose 6-phosphate [RHEA:11816]
Member: triose-phosphate isomerase (EC 5.3.1.1). Genes: tpiA (SAMN05216516_11179, A0A1I5ABM3)
  D-glyceraldehyde 3-phosphate = dihydroxyacetone phosphate [RHEA:18585]
Member: phosphoenolpyruvate carboxykinase (ATP) (EC 4.1.1.49). Genes: pckA (SAMN05216516_107108, A0A1I4YZ34)
  oxaloacetate + ATP = phosphoenolpyruvate + ADP + CO2 [RHEA:18617]

Pathway: gluconeogenesis (carbohydrate biosynthesis) in Izhakiella capsodis.
